Organism: Salmonella enterica subsp. enterica serovar Typhi. Proteins placed by automatic annotation (unreviewed entries).

Sub-pathway: (4-hydroxyphenyl)pyruvate from prephenate (NAD(+) route)
Step 1 of 1: prephenate dehydrogenase (EC 1.3.1.12); chorismate mutase (EC 5.4.99.5). Genes: tyrA (t2624, Q8XFV5)
  prephenate + NAD(+) = 3-(4-hydroxyphenyl)pyruvate + CO2 + NADH [RHEA:13869]
  chorismate = prephenate [RHEA:13897]

Pathway: L-tyrosine biosynthesis (amino-acid biosynthesis) in Salmonella enterica subsp. enterica serovar Typhi.
